Organism: Oryza meridionalis
Source: PlantRegMap
Method: promoter scan with the factor's binding motif, no further support

Genes with the motif in their promoter (249):
MLO, NCRNA_1154, NCRNA_1205, NCRNA_312, NCRNA_427, NCRNA_479, NCRNA_7014, NCRNA_7039, NCRNA_895, OMERI01G05640, OMERI01G08660, OMERI01G14770, OMERI01G15840, OMERI01G18040, OMERI01G18730, OMERI01G19550, OMERI01G20160, OMERI01G20880, OMERI01G21030, OMERI01G26250, OMERI01G29530, OMERI01G29990, OMERI01G32020, OMERI01G32430, OMERI01G33480,
OMERI01G33490, OMERI01G35450, OMERI01G35940, OMERI01G36040, OMERI01G36510, OMERI01G37540, OMERI01G37600, OMERI01G41460, OMERI02G00300, OMERI02G01100, OMERI02G03680, OMERI02G04110, OMERI02G05280, OMERI02G05790, OMERI02G06980, OMERI02G07330, OMERI02G09820, OMERI02G10230, OMERI02G11090, OMERI02G11580, OMERI02G11900, OMERI02G14900, OMERI02G16080, OMERI02G16200, OMERI02G16870,
OMERI02G17130, OMERI02G19410, OMERI02G20730, OMERI02G21370, OMERI02G21430, OMERI02G24460, OMERI02G25950, OMERI02G27820, OMERI02G30490, OMERI02G30560, OMERI02G32000, OMERI02G35930, OMERI03G00250, OMERI03G00460, OMERI03G01390, OMERI03G01760, OMERI03G02390, OMERI03G02880, OMERI03G05360, OMERI03G05860, OMERI03G05890, OMERI03G08940, OMERI03G11160, OMERI03G12210, OMERI03G12250,
OMERI03G12770, OMERI03G13310, OMERI03G13950, OMERI03G20910, OMERI03G21140, OMERI03G21420, OMERI03G21800, OMERI03G24740, OMERI03G25310, OMERI03G25430, OMERI03G26280, OMERI03G26830, OMERI03G27790, OMERI03G28390, OMERI03G31380, OMERI03G31840, OMERI03G32360, OMERI03G33760, OMERI03G33770, OMERI03G33890, OMERI03G34260, OMERI03G35350, OMERI03G35710, OMERI03G36400, OMERI03G37660,
OMERI03G38170, OMERI04G00400, OMERI04G00750, OMERI04G01860, OMERI04G06190, OMERI04G06400, OMERI04G08500, OMERI04G10990, OMERI04G12120, OMERI04G15380, OMERI04G16610, OMERI04G18230, OMERI04G18480, OMERI04G22890, OMERI04G23610, OMERI04G25280, OMERI05G00110, OMERI05G00350, OMERI05G00860, OMERI05G01240, OMERI05G03990, OMERI05G06100, OMERI05G07030, OMERI05G07490, OMERI05G08120,
OMERI05G08790, OMERI05G09130, OMERI05G12200, OMERI05G13600, OMERI05G15700, OMERI05G15830, OMERI05G16920, OMERI05G18750, OMERI05G21870, OMERI05G22310, OMERI05G23480, OMERI06G00940, OMERI06G01140, OMERI06G03700, OMERI06G04050, OMERI06G04530, OMERI06G04960, OMERI06G05720, OMERI06G05970, OMERI06G06610, OMERI06G11370, OMERI06G12050, OMERI06G12870, OMERI06G13250, OMERI06G14510,
OMERI06G14760, OMERI06G15710, OMERI06G17220, OMERI06G17230, OMERI06G18080, OMERI06G18890, OMERI06G19220, OMERI06G23910, OMERI06G24970, OMERI06G26180, OMERI06G27420, OMERI06G27610, OMERI07G00070, OMERI07G02210, OMERI07G03120, OMERI07G03880, OMERI07G04890, OMERI07G05690, OMERI07G07010, OMERI07G09830, OMERI07G10110, OMERI07G10120, OMERI07G10170, OMERI07G12780, OMERI07G13860,
OMERI07G14210, OMERI07G16750, OMERI07G17250, OMERI07G18400, OMERI07G19010, OMERI07G22110, OMERI07G22930, OMERI08G00550, OMERI08G02460, OMERI08G06360, OMERI08G06660, OMERI08G09050, OMERI08G11550, OMERI08G14390, OMERI08G16070, OMERI08G16080, OMERI08G17520, OMERI08G18390, OMERI09G00350, OMERI09G02450, OMERI09G03710, OMERI09G04610, OMERI09G05620, OMERI09G06100, OMERI09G07680,
OMERI09G08030, OMERI09G08540, OMERI09G09100, OMERI09G10890, OMERI09G12550, OMERI09G13370, OMERI09G14190, OMERI10G00190, OMERI10G00240, OMERI10G01730, OMERI10G01890, OMERI10G02620, OMERI10G06530, OMERI10G08220, OMERI10G09980, OMERI10G10240, OMERI10G13270, OMERI11G00330, OMERI11G00670, OMERI11G01060, OMERI11G01930, OMERI11G02520, OMERI11G02970, OMERI11G03550, OMERI11G04600,
OMERI11G05650, OMERI11G06760, OMERI11G09610, OMERI11G10050, OMERI11G13940, OMERI11G16860, OMERI11G17120, OMERI12G00390, OMERI12G02050, OMERI12G02360, OMERI12G03540, OMERI12G04940, OMERI12G06840, OMERI12G07550, OMERI12G09530, OMERI12G12020, OMERI12G13860, TRNA_136, TRNA_32, TRNA_361, TRNA_390, TRNA_450, TRNA_465, TRNA_479

Regulon: OMERI04G10080 targets
